Organism: Fusarium albosuccineum. Proteins placed by automatic annotation (unreviewed entries).

Other members. Genes: FALBO_1937 (A0A8H4LN37)

Pathway: iron-sulfur cluster biosynthesis (cofactor biosynthesis) in Fusarium albosuccineum.
